A KEGG organism pathway
Organism: Lemur catta (Ring-tailed lemur) (Eukaryotes > Animals > Mammals > Primates)
Genes are placed on KEGG's reference pathway by orthology. The organism may not use every step.

## Reaction sequence 1
(1) Tetrahydrofolate <=> 5,10-Methylenetetrahydrofolate. 5,10-Methylenetetrahydrofolate + Glycine + H2O <=> Tetrahydrofolate + L-Serine (R00945, EC 2.1.2.1). Catalysed by glycine hydroxymethyltransferase: SHMT1 (123621104), SHMT2 (123639612).
(2) 5,10-Methylenetetrahydrofolate <=> 5,10-Methenyltetrahydrofolate. 5,10-Methylenetetrahydrofolate + NADP+ <=> 5,10-Methenyltetrahydrofolate + NADPH (R01220, EC 1.5.1.5). Catalysed by methylenetetrahydrofolate dehydrogenase (NADP+) / methenyltetrahydrofolate cyclohydrolase / formyltetrahydrofolate synthetase: MTHFD1 (123648090). Alternatively: 5,10-Methylenetetrahydrofolate + NAD+ <=> 5,10-Methenyltetrahydrofolate + NADH (R01218, EC 1.5.1.15). Catalysed by methylenetetrahydrofolate dehydrogenase(NAD+) / 5,10-methenyltetrahydrofolate cyclohydrolase: MTHFD2L (123624717), MTHFD2 (123637071).
(3) 5,10-Methenyltetrahydrofolate <=> 10-Formyltetrahydrofolate. 5,10-Methenyltetrahydrofolate + H2O <=> 10-Formyltetrahydrofolate + H+ (R01655, EC 3.5.4.9). Catalysed by methylenetetrahydrofolate dehydrogenase (NADP+) / methenyltetrahydrofolate cyclohydrolase / formyltetrahydrofolate synthetase: MTHFD1; methylenetetrahydrofolate dehydrogenase(NAD+) / 5,10-methenyltetrahydrofolate cyclohydrolase: MTHFD2L, MTHFD2.
(4) 10-Formyltetrahydrofolate <=> Tetrahydrofolate. Tetrahydrofolate + Formate + ATP <=> ADP + Orthophosphate + 10-Formyltetrahydrofolate (R00943, EC 6.3.4.3). Catalysed by methylenetetrahydrofolate dehydrogenase (NADP+) / methenyltetrahydrofolate cyclohydrolase / formyltetrahydrofolate synthetase: MTHFD1; monofunctional C1-tetrahydrofolate synthase, mitochondrial: MTHFD1L (123633371).

## Reaction sequence 2
(1) L-Methionine => S-Adenosyl-L-methionine. Orthophosphate + Diphosphate + S-Adenosyl-L-methionine <=> ATP + L-Methionine + H2O (R00177, EC 2.5.1.6). Catalysed by S-adenosylmethionine synthetase: MAT2A (123637122), MAT2B (123637991), MAT1A (123649858).
(2) S-Adenosyl-L-methionine => S-Adenosyl-L-homocysteine. S-Adenosyl-L-methionine + DNA cytosine <=> S-Adenosyl-L-homocysteine + 5-Methylcytosine in DNA (R04858, EC 2.1.1.37). Catalysed by DNA (cytosine-5)-methyltransferase 1: DNMT1 (123634986); DNA (cytosine-5)-methyltransferase 3: DNMT3A (123636676).
(3) S-Adenosyl-L-homocysteine => L-Homocysteine. S-Adenosyl-L-homocysteine + H2O <=> Adenosine + L-Homocysteine (R00192, EC 3.13.2.1). Catalysed by adenosylhomocysteinase: AHCY (123622422), AHCYL1 (123635011), AHCYL2 (123647763).
(4) L-Serine + L-Homocysteine => L-Cystathionine. L-Serine + L-Homocysteine <=> L-Cystathionine + H2O (R01290, EC 4.2.1.22). Catalysed by cystathionine beta-synthase: CBS (123630779).

## Reaction sequence 3
(1) Choline => Betaine aldehyde. Choline + Acceptor <=> Betaine aldehyde + Reduced acceptor (R01025, EC 1.1.99.1). Catalysed by choline dehydrogenase: CHDH (123623165).
(2) Betaine aldehyde => Betaine. Betaine aldehyde + NAD+ + H2O <=> Betaine + NADH + 2 H+ (R02565, EC 1.2.1.8). Catalysed by aldehyde dehydrogenase family 7 member A1: ALDH7A1 (123648287). Alternatively: Betaine aldehyde + NADP+ + H2O <=> Betaine + NADPH + 2 H+ (R02566, EC 1.2.1.8). Catalysed by aldehyde dehydrogenase family 7 member A1: ALDH7A1.

## Reaction sequence 4
(1) Betaine => N,N-Dimethylglycine. Betaine + L-Homocysteine <=> N,N-Dimethylglycine + L-Methionine (R02821, EC 2.1.1.5). Catalysed by betaine-homocysteine S-methyltransferase: BHMT (123648430).
(2) N,N-Dimethylglycine => Sarcosine. N,N-Dimethylglycine + Tetrahydrofolate + Electron-transferring flavoprotein <=> Sarcosine + 5,10-Methylenetetrahydrofolate + Reduced electron-transferring flavoprotein (R01565, EC 1.5.8.4). Catalysed by dimethylglycine dehydrogenase: DMGDH (123648426).
(3) Sarcosine => Glycine. Sarcosine + Tetrahydrofolate + Electron-transferring flavoprotein <=> Glycine + 5,10-Methylenetetrahydrofolate + Reduced electron-transferring flavoprotein (R00611, EC 1.5.8.3). Catalysed by sarcosine dehydrogenase: SARDH (123645984).

## Further reactions
- L-Cystathionine => L-Cysteine. L-Cystathionine + H2O <=> L-Cysteine + Ammonia + 2-Oxobutanoate (R01001, EC 4.4.1.1). Catalysed by cystathionine gamma-lyase: 123635521, 123635522.
- 5-Methyltetrahydrofolate <=> Tetrahydrofolate. 5-Methyltetrahydrofolate + L-Homocysteine <=> Tetrahydrofolate + L-Methionine (R00946, EC 2.1.1.13). Catalysed by 5-methyltetrahydrofolate--homocysteine methyltransferase: MTR (123627595).
- Tetrahydrofolate <=> 5,10-Methylenetetrahydrofolate. [Protein]-S8-aminomethyldihydrolipoyllysine + Tetrahydrofolate <=> Dihydrolipoylprotein + 5,10-Methylenetetrahydrofolate + Ammonia (R04125, EC 2.1.2.10). Catalysed by glycine cleavage system T protein (aminomethyltransferase): AMT (123623273).
- 5,10-Methylenetetrahydrofolate => 5-Methyltetrahydrofolate. 5-Methyltetrahydrofolate + NADP+ <=> 5,10-Methylenetetrahydrofolate + NADPH + H+ (R01224, EC 1.5.1.53). Catalysed by methylenetetrahydrofolate reductase (NADPH): MTHFR (123634470).
- 5,10-Methylenetetrahydrofolate <=> Dihydrofolate. dUMP + 5,10-Methylenetetrahydrofolate <=> Dihydrofolate + dTMP (R02101, EC 2.1.1.45). Catalysed by thymidylate synthase: TYMS (123621870).
- Dihydrofolate <=> Tetrahydrofolate. Tetrahydrofolate + NAD+ <=> Dihydrofolate + NADH + H+ (R00936, EC 1.5.1.3). Catalysed by dihydrofolate reductase: 123635267, DHFR (123648585).
- Dihydrofolate <=> Tetrahydrofolate. Tetrahydrofolate + NADP+ <=> Dihydrofolate + NADPH + H+ (R00939, EC 1.5.1.3). Catalysed by dihydrofolate reductase: 123635267, DHFR.
- 5,10-Methenyltetrahydrofolate => Folinic acid. Folinic acid <=> 5,10-Methenyltetrahydrofolate + H2O (R02300, EC 2.1.2.10). Catalysed by glycine cleavage system T protein (aminomethyltransferase): AMT.
- Folinic acid => 5,10-Methenyltetrahydrofolate. ATP + Folinic acid + H+ <=> ADP + Orthophosphate + 5,10-Methenyltetrahydrofolate (R02301, EC 6.3.3.2). Catalysed by 5-formyltetrahydrofolate cyclo-ligase: 123644497.
- 5,10-Methenyltetrahydrofolate <=> 5-Formiminotetrahydrofolate. 5-Formiminotetrahydrofolate + H+ <=> 5,10-Methenyltetrahydrofolate + Ammonia (R02302, EC 4.3.1.4). Catalysed by glutamate formiminotransferase / formiminotetrahydrofolate cyclodeaminase: FTCD (123630828).
- 5-Formiminotetrahydrofolate <=> Tetrahydrofolate. 5-Formiminotetrahydrofolate + L-Glutamate <=> Tetrahydrofolate + N-Formimino-L-glutamate (R02287, EC 2.1.2.5). Catalysed by glutamate formiminotransferase / formiminotetrahydrofolate cyclodeaminase: FTCD.
- 5,10-Methenyltetrahydrofolate => Tetrahydrofolate. 5'-Phosphoribosylglycinamide + 5,10-Methenyltetrahydrofolate + H2O <=> 5'-Phosphoribosyl-N-formylglycinamide + Tetrahydrofolate (R04326, EC 2.1.2.2). Catalysed by phosphoribosylamine--glycine ligase / phosphoribosylglycinamide formyltransferase / phosphoribosylformylglycinamidine cyclo-ligase: GART (123630702).
- Folinic acid => Tetrahydrofolate. Folinic acid + L-Glutamate <=> Tetrahydrofolate + N-Formyl-L-glutamate (R03189, EC 2.1.2.5). Catalysed by glutamate formiminotransferase / formiminotetrahydrofolate cyclodeaminase: FTCD.
- 10-Formyltetrahydrofolate => Tetrahydrofolate. 10-Formyltetrahydrofolate + NADP+ + H2O <=> Tetrahydrofolate + CO2 + NADPH + H+ (R00941, EC 1.5.1.6). Catalysed by formyltetrahydrofolate dehydrogenase: ALDH1L1 (123625638), ALDH1L2 (123639352).
- 10-Formyltetrahydrofolate <=> Tetrahydrofolate. 10-Formyltetrahydrofolate + 5'-Phosphoribosylglycinamide <=> Tetrahydrofolate + 5'-Phosphoribosyl-N-formylglycinamide (R04325, EC 2.1.2.2). Catalysed by phosphoribosylamine--glycine ligase / phosphoribosylglycinamide formyltransferase / phosphoribosylformylglycinamidine cyclo-ligase: GART.
- 10-Formyltetrahydrofolate <=> Tetrahydrofolate. 10-Formyltetrahydrofolate + 1-(5'-Phosphoribosyl)-5-amino-4-imidazolecarboxamide <=> Tetrahydrofolate + 1-(5'-Phosphoribosyl)-5-formamido-4-imidazolecarboxamide (R04560, EC 2.1.2.3). Catalysed by phosphoribosylaminoimidazolecarboxamide formyltransferase / IMP cyclohydrolase: ATIC (123644040).
- Glycine + S-Adenosyl-L-methionine => Sarcosine + S-Adenosyl-L-homocysteine. S-Adenosyl-L-methionine + Glycine <=> S-Adenosyl-L-homocysteine + Sarcosine (R00367, EC 2.1.1.20). Catalysed by glycine N-methyltransferase: GNMT (123631892).
- L-Homocysteine => L-Methionine. S-Methyl-L-methionine + L-Homocysteine <=> 2 L-Methionine (R11063, EC 2.1.1.10). Catalysed by homocysteine S-methyltransferase: BHMT2 (123648429).
- Folate => Tetrahydrofolate. Tetrahydrofolate + 2 NAD+ <=> Folate + 2 NADH + 2 H+ (R00937, EC 1.5.1.3). Catalysed by dihydrofolate reductase: 123635267, DHFR.
- Folate => Tetrahydrofolate. Tetrahydrofolate + 2 NADP+ <=> Folate + 2 NADPH + 2 H+ (R00940, EC 1.5.1.3). Catalysed by dihydrofolate reductase: 123635267, DHFR.
- Folate <=> Dihydrofolate. Dihydrofolate + NAD+ <=> Folate + NADH + H+ (R02235, EC 1.5.1.3). Catalysed by dihydrofolate reductase: 123635267, DHFR.
- Folate <=> Dihydrofolate. Dihydrofolate + NADP+ <=> Folate + NADPH + H+ (R02236, EC 1.5.1.3). Catalysed by dihydrofolate reductase: 123635267, DHFR.

## Other genes on the map
- GLDC (123646648): glycine dehydrogenase (decarboxylating), mitochondrial [K00281; EC 1.4.4.2]
- DLD (123647713): dihydrolipoyl dehydrogenase, mitochondrial [K00382; EC 1.8.1.4]
- GCSH (123625069): glycine cleavage system H protein, mitochondrial [K02437]

Name of this pathway: One carbon pool by folate - Lemur catta (Ring-tailed lemur)
KEGG pathway lcat00670
Class: Metabolism > Metabolism of cofactors and vitamins

## Modules complete in this genome
- Methionine degradation (M00035)
- C1-unit interconversion, eukaryotes (M00141)
- Cysteine biosynthesis, homocysteine + serine => cysteine (M00338)
- Betaine biosynthesis, choline => betaine (M00555)
- Glycine cleavage system (M00621)
- Betaine metabolism, animals, betaine => glycine (M00974)
